# Teichoic acid biosynthesis - Parabacteroides sp. CT06
KEGG pathway parc00552
Organism: Parabacteroides sp. CT06 (Prokaryotes > Bacteria > Bacteroidota > Parabacteroides)
Derived from the reference map by orthology, which does not show that the pathway is active here.
Class: Metabolism > Glycan biosynthesis and metabolism

Teichoic acids (TAs) are a class of cell surface glycopolymers found in the cell wall of Gram-positive bacteria. They are anionic polymers consisting of glycerol phosphate (GroP) or ribitol phosphate (RboP) repeat units linked by phosphodiester bonds. There are two types of teichoic acids: wall teichoic acid (WTA), which is attached to peptidoglycan by a disaccharide linkage unit, and lipoteichoic acid (LTA), which is attached to the plasma membrane by the Glc-DAG anchor. The repat units of both WTA and LTA may further be modified by glycosyl residues and/or D-alanine esters, generating structural variations.

Reactions:
  CDP-choline + (FucNAc4N)1 (GalNAc)2 (Glc)1 (Rib-ol)1 (P)1 (PP-Und)1 => (Cho)1 (FucNAc4N)1 (GalNAc)2 (Glc)1 (Rib-ol)1 (P)2 (PP-Und)1. CDP-choline + G13199 <=> CMP + G13200 (R12821, EC 2.7.8.-). Catalysed by lipopolysaccharide cholinephosphotransferase: CI960_11250.
  di-trans,poly-cis-Undecaprenyl diphosphate => di-trans,poly-cis-Undecaprenyl phosphate. di-trans,poly-cis-Undecaprenyl diphosphate + H2O <=> di-trans,poly-cis-Undecaprenyl phosphate + Orthophosphate (R05627, EC 3.6.1.27). Catalysed by undecaprenyl-diphosphatase: CI960_18250; undecaprenyl-diphosphatase: CI960_08470.
  UDP-N-acetyl-D-glucosamine + di-trans,poly-cis-Undecaprenyl phosphate => N-Acetyl-alpha-D-glucosaminyl-diphospho-ditrans,octacis-undecaprenol. UDP-N-acetyl-D-glucosamine + di-trans,poly-cis-Undecaprenyl phosphate <=> N-Acetyl-alpha-D-glucosaminyl-diphospho-ditrans,octacis-undecaprenol + UMP (R12859, EC 2.7.8.33). Catalysed by UDP-GlcNAc:undecaprenyl-phosphate/decaprenyl-phosphate GlcNAc-1-phosphate transferase: CI960_04940, CI960_06695, CI960_11300, CI960_03185.
